Organism: Citrullus lanatus

Inferred computationally, by protein orthology, from the curated rice pathway; names of forms and residue numbers follow that pathway's proteins.

Steps (the source gives no order; links and order are inferred where one step's product is used by another):

1. Nuclear uptake of JAZ
Reaction: JAZ [cytosol] => JAZ [nucleoplasm]
Where:
  JAZ = any of Homologues of JAZ (Os02g0148500), Homologues of JAZ (Os03g0180800), Homologues of JAZ (Os03g0180900), Cla022146, Homologues of JAZ (Os07g0153000)
  Homologues of JAZ (Os02g0148500) = any of Cla012926, Cla015488
  Homologues of JAZ (Os03g0180800) = any of Cla018445, Cla003391
  Homologues of JAZ (Os03g0180900) = any of Cla015533, Cla012536, Cla011143
  Homologues of JAZ (Os07g0153000) = any of Cla005434, Cla019575, Cla009781
Followed by: step 2, step 8

2. JAZ binds MYC like
Reaction: JAZ + Homologues of MYC2 => JAZ/MYC complex
Takes place in: nucleoplasm
Where:
  Homologues of MYC2 = any of Cla016199, Cla008805
  JAZ/MYC complex = complex of JAZ, Homologues of MYC2
Followed by: step 3, step 7

3. JAZ/MYC binds NINJA
Reaction: JAZ/MYC complex + NINJA => JAZ/MYC/NINJA complex
Takes place in: nucleoplasm
Where:
  NINJA = any of Cla000388, Cla016782
  JAZ/MYC/NINJA complex = complex of JAZ/MYC complex, NINJA
Followed by: step 4

4. JAZ/MYC/NINJA binds TPL
Reaction: JAZ/MYC/NINJA complex + TPL/TPR => JAZ/MYC/NINJA/TPL complex
Takes place in: nucleoplasm
Where:
  TPL/TPR = any of Homologues of TPL/TPR1 (Os01g0254100), Cla019946
  Homologues of TPL/TPR1 (Os01g0254100) = any of Cla012739, Cla016690
  JAZ/MYC/NINJA/TPL complex = complex of JAZ/MYC/NINJA complex, TPL/TPR
Followed by: step 5

5. JAZ/MYC/NINJA/TPL binds HDA19
Reaction: JAZ/MYC/NINJA/TPL complex + Homologues of HDA19 (OS02G0214900) => JAZ/MYC/NINJA/TPL - HDA19
Takes place in: nucleoplasm
Where:
  Homologues of HDA19 (OS02G0214900) = any of Cla015713, Cla002562
  JAZ/MYC/NINJA/TPL - HDA19 = complex of JAZ/MYC/NINJA/TPL complex, Homologues of HDA19 (OS02G0214900)
Followed by: step 6

6. MYC induced transcription of JA induced genes
Reaction: Homologues of MYC2 => MYC induced transcription
Takes place in: nucleoplasm
Inhibited by: JAZ/MYC/NINJA/TPL - HDA19

7. Transcription of OsOPR
Reaction: Cla011168 => Transcription of OsOPR
Takes place in: nucleoplasm
Positive regulators: Homologues of MYC2
Inhibited by: JAZ/MYC complex

8. SLR1 (Os03g0707600) [cytosol] Transcription repression by SLR1 [nucleoplasm]
Reaction: Homologues of SLR1 (Os03g0707600) [cytosol] => Transcription repression by SLR1 [nucleoplasm]
Inhibited by: JAZ [nucleoplasm]
Where:
  Homologues of SLR1 (Os03g0707600) = any of Cla019759, Cla019248, Cla003932, Cla013228

9. Jasmonate conjugation
Reaction: (-)-jasmonate + ATP + L-Ile => Jasmonyl-isoleucine + AMP + PPi
Takes place in: cytosol
Catalyst: Cla021177, ligase activity, forming carbon-nitrogen bonds (EC 6.3)
Where:
  L-Ile = L-isoleucine zwitterion
  Jasmonyl-isoleucine = (-)-Jasmonoyl-L-isoleucine
Followed by: step 10

10. COI1 binds JA-Ile conjugate
Reaction: Cla004329 [cytosol] + Jasmonyl-isoleucine [cytosol] => COI1 bound to JA-Ile [cytoplasm]
Where:
  COI1 bound to JA-Ile = complex of jasmonoyl-isoleucine, Cla004329
  jasmonoyl-isoleucine = (-)-Jasmonoyl-L-isoleucine
Followed by: step 11

11. Ubiquitination and proteosomal degradation of JAZ
Inputs: JAZ
Takes place in: cytosol
Positive regulators: COI1 bound to JA-Ile [cytoplasm]

12. Nuclear uptake of JAV1
Reaction: Cla017446 [cytosol] => Cla017446 [nucleoplasm]
Followed by: step 13

13. JAV1 binds WRKY
Reaction: Cla017446 + Homologues of WRKY72 (Os11g0490900) => JAV1 - WRKY
Takes place in: nucleoplasm
Where:
  Homologues of WRKY72 (Os11g0490900) = any of Cla003370, Cla002084
  JAV1 - WRKY = complex of Cla017446, Homologues of WRKY72 (Os11g0490900)

14. Ubiquitination and proteosomal degradation of JAV1
Inputs: Cla017446
Takes place in: cytosol

15. EIN3/EILI [cytosol] EIN3/EIL1 induced transcription [nucleoplasm]
Reaction: Homologues of EIN3/EILI (Os07g0685700) [cytosol] => EIN3/EIL1 induced transcription [nucleoplasm]
Where:
  Homologues of EIN3/EILI (Os07g0685700) = any of Cla013662, Cla011068

16. Transcription of PDF 2.1 like
Outputs: Homologues of PDF2.1 Like (Os03g0130300)
Takes place in: nucleoplasm
Positive regulators: ORA59/ERF Like
Where:
  Homologues of PDF2.1 Like (Os03g0130300) = any of Cla007847, Cla005837
  ORA59/ERF Like = any of Homologues of ORA59/ERF Like (Os03g0860100), Homologues of ORA59/ERF Like (Os03g0150200)
  Homologues of ORA59/ERF Like (Os03g0860100) = any of Cla007578, Cla021525
  Homologues of ORA59/ERF Like (Os03g0150200) = any of Cla021069, Cla021527, Cla007577, Cla014830

17. ORA59/ERF Like [nucleoplasm] upregulation of ERF [nucleoplasm]
Reaction: ORA59/ERF Like => upregulation of ERF
Takes place in: nucleoplasm
Positive regulators: Homologues of EIN3/EILI (Os07g0685700) [cytosol]

Participating genes (40): Cla000388, Cla002084, Cla002562, Cla003370, Cla003391, Cla003932, Cla004329, Cla005434, Cla005837, Cla007577, Cla007578, Cla007847, Cla008805, Cla009781, Cla011068, Cla011143, Cla011168, Cla012536, Cla012739, Cla012926, Cla013228, Cla013662, Cla014830, Cla015488, Cla015533, Cla015713, Cla016199, Cla016690, Cla016782, Cla017446, Cla018445, Cla019248, Cla019575, Cla019759, Cla019946, Cla021069, Cla021177, Cla021525, Cla021527, Cla022146

Pathway: Jasmonic acid signaling
Plant Reactome R-CLA-6787011

Part of: Hormone signaling, transport, and metabolism